Phosphatidylethanolamine biosynthesis in Streptomyces kanamyceticus

Class: Phospholipid metabolism. Proteins placed by automatic annotation (unreviewed entries).

Sub-pathway: phosphatidylethanolamine from CDP-diacylglycerol
Step 2 of 2: phosphatidylserine decarboxylase (EC 4.1.1.65). Genes: psd (CP970_06765, Q1EQA9)
  a 1,2-diacyl-sn-glycero-3-phospho-L-serine + H(+) = a 1,2-diacyl-sn-glycero-3-phosphoethanolamine + CO2 [RHEA:20828]
